gluconeogenesis I in Aureococcus anophagefferens
Subsystem of phaeogem Aureococcus anophagefferens, a genome-scale metabolic model of Aureococcus anophagefferens. It holds 13 reactions and 65 genes.

reaction | equation | compartment | EC | gene rule | PMID
malate dehydrogenase (decarboxylating) (NAD+) | (S)-malate + NAD+ → pyruvate + CO2 + NADH | cytosol | - | (EGB02619 and EGB12112 and EGB04586) or (EGB07048) or (EGB12613 and EGB12476) or (EGB02619 and EGB04586) or (EGB05674) | -
ATP:pyruvate,water phosphotransferase | H2O + pyruvate + ATP ⇌ 2 H+ + phosphate + phosphoenolpyruvate + AMP | cytosol | - | EGB08589 | -
2-Phospho-D-glycerate hydro-lyase | 2-phospho-D-glycerate ⇌ phosphoenolpyruvate + H2O | cytosol | - | (EGB08333) or (EGB09778) or (EGB04440) or (EGB13011) | -
ATP:oxaloacetate carboxy-lyase (transphosphorylating) | oxaloacetate + ATP ⇌ CO2 + phosphoenolpyruvate + ADP | cytosol | - | EGB08151 | -
2-Phospho-D-glycerate 2,3-phosphomutase | 2-phospho-D-glycerate ⇌ 3-phospho-D-glycerate | cytosol | - | (EGB09570) or (EGB10687 and EGB02990 and EGB08396 and EGB11330 and EGB07387) or (EGB03220 and EGB03219) or (EGB13012) or (EGB04458) or (EGB05499) | -
ATP:3-phospho-D-glycerate 1-phosphotransferase | 3-phospho-D-glycerate + ATP ⇌ 3-phospho-D-glyceroyl phosphate + ADP | cytosol | - | (EGB06845) or (EGB09450) or (EGB10290) or (EGB10845) or (EGB09152) or (EGB11162) or (EGB07870) | -
D-Glyceraldehyde-3-phosphate:NAD+ oxidoreductase(phosphorylating) | D-glyceraldehyde 3-phosphate + phosphate + NAD+ ⇌ H+ + 3-phospho-D-glyceroyl phosphate + NADH | cytosol | - | (EGB10910) or (EGB13195) or (EGB04923) or (EGB05380 and EGB03062) or (EGB07870) or (EGB05149) | -
1,6-Diphosphofructose aldolase | β-D-fructofuranose 1,6-bisphosphate ⇌ D-glyceraldehyde 3-phosphate + glycerone phosphate | cytosol | - | (EGB06059) or (EGB06859) or (EGB07323) or (EGB05823) or (EGB12879) or (EGB05343 and EGB12578) or (EGB10870 and EGB04348) or (EGB08591 and EGB05823) or (EGB12855) or (EGB11142) | -
D-Glyceraldehyde-3-phosphate ketol-isomerase | D-glyceraldehyde 3-phosphate ⇌ glycerone phosphate | cytosol | - | (EGB05380 and EGB03062) or (EGB09904 and EGB12563 and EGB06243) or (EGB10290) or (EGB04923) or (EGB09450) or (EGB07870) | -
D-fructose 1,6-diphosphatase | β-D-fructofuranose 1,6-bisphosphate + H2O → β-D-fructofuranose 6-phosphate + phosphate | cytosol | - | (EGB06677) or (EGB06786) or (EGB12113) or (EGB05300) or (EGB10137) | -
beta-D-Glucose 6-phosphate ketol-isomerase | α-D-glucose 6-phosphate ⇌ β-D-fructofuranose 6-phosphate | cytosol | - | (EGB11963) or (EGB11550) or (EGB06990) or (EGB08936) | -
(S)-malate:NAD+ oxidoreductase | (S)-malate + NAD+ ⇌ oxaloacetate + NADH + H+ | cytosol | - | (EGB04807) or (EGB05271) or (EGB05079) | -
(S)-Malate:NADP+ oxidoreductase(oxaloacetate-decarboxylating) | (S)-malate + NADP+ → pyruvate + CO2 + NADPH | cytosol | - | (EGB07048) or (EGB02619 and EGB12112 and EGB04586) or (EGB08188) or (EGB05674) or (EGB02619 and EGB04586) | -